Isoprenoid biosynthesis in Roseomonas gilardii U14-5

Genome GCF_001941945.1 (Alphaproteobacteria); 12 of 18 orthologous groups present.

- GlpA, Glycerol-3-phosphate dehydrogenase (COG0578; EC 1.1.5.3): RGI145_RS17415 (WP_075799363.1, 508 aa)
  a quinone + sn-glycerol 3-phosphate = dihydroxyacetone phosphate + a quinol
- GpsA, Glycerol-3-phosphate dehydrogenase (COG0240; EC 1.1.1.94): RGI145_RS06025 (WP_075797648.1, 326 aa)
  (1) sn-glycerol 3-phosphate + NAD(+) = dihydroxyacetone phosphate + NADH + H(+). (2) sn-glycerol 3-phosphate + NADP(+) = dihydroxyacetone phosphate + NADPH + H(+)
- DAK1, Dihydroxyacetone kinase (COG2376; EC 2.7.1.29;EC 2.7.1.121): RGI145_RS02250 (WP_075797059.1, 562 aa)
  dihydroxyacetone + ATP = dihydroxyacetone phosphate + ADP + H(+); dihydroxyacetone + phosphoenolpyruvate = dihydroxyacetone phosphate + pyruvate
- Idi, Isopentenyldiphosphate isomerase (COG1443; EC 5.3.3.2): RGI145_RS12730 (WP_237183063.1, 301 aa)
  isopentenyl diphosphate = dimethylallyl diphosphate
- LldD, Isopentenyl-diphosphate delta-isomerase (COG1304; EC 5.3.3.2): RGI145_RS05660 (WP_075797592.1, 369 aa), RGI145_RS16880 (WP_237183113.1, 395 aa), RGI145_RS24045 (WP_075801060.1, 395 aa)
  isopentenyl diphosphate = dimethylallyl diphosphate
- Dxr, 1-deoxy-D-xylulose 5-phosphate reductoisomerase (COG0743; EC 1.1.1.267): RGI145_RS10390 (WP_075798269.1, 389 aa)
  2-C-methyl-D-erythritol 4-phosphate + NADP(+) = 1-deoxy-D-xylulose 5-phosphate + NADPH + H(+)
- IspA, Geranylgeranyl pyrophosphate synthase (COG0142; EC 2.5.1.10): RGI145_RS07355 (WP_075799923.1, 302 aa), RGI145_RS09400 (WP_156878643.1, 321 aa)
  isopentenyl diphosphate + (2E)-geranyl diphosphate = (2E,6E)-farnesyl diphosphate + diphosphate
- IspD, 2-C-methyl-D-erythritol 4-phosphate cytidylyltransferase (COG1211; EC 2.7.7.60): RGI145_RS08440 (WP_075798000.1, 381 aa)
  2-C-methyl-D-erythritol 4-phosphate + CTP + H(+) = 4-CDP-2-C-methyl-D-erythritol + diphosphate
- IspE, 4-diphosphocytidyl-2-C-methyl-D-erythritol 2-phosphate synthase (COG1947; EC 2.7.1.148): RGI145_RS03275 (WP_156878415.1, 293 aa)
  4-CDP-2-C-methyl-D-erythritol + ATP = 4-CDP-2-C-methyl-D-erythritol 2-phosphate + ADP + H(+)
- IspF, 2-C-methyl-D-erythritol 2,4-cyclodiphosphate synthase (COG0245; EC 4.6.1.12): RGI145_RS08440 (WP_075798000.1, 381 aa)
  4-CDP-2-C-methyl-D-erythritol 2-phosphate = 2-C-methyl-D-erythritol 2,4-cyclic diphosphate + CMP
- IspG, 4-hydroxy-3-methylbut-2-enyl diphosphate synthase IspG/GcpE (COG0821; EC 1.17.7.1;EC 1.17.7.3): RGI145_RS07560 (WP_075797875.1, 384 aa)
  (2E)-4-hydroxy-3-methylbut-2-enyl diphosphate + 2 oxidized [2Fe-2S]-[ferredoxin] + H2O = 2-C-methyl-D-erythritol 2,4-cyclic diphosphate + 2 reduced [2Fe-2S]-[ferredoxin] + H(+); (2E)-4-hydroxy-3-methylbut-2-enyl diphosphate + oxidized [flavodoxin] + H2O + 2 H(+) = 2-C-methyl-D-erythritol 2,4-cyclic diphosphate + reduced [flavodoxin]
- IspH, 4-Hydroxy-3-methylbut-2-enyl diphosphate reductase IspH (COG0761; EC 1.17.7.4): RGI145_RS14620 (WP_237183081.1, 337 aa)
  (1) isopentenyl diphosphate + 2 oxidized [2Fe-2S]-[ferredoxin] + H2O = (2E)-4-hydroxy-3-methylbut-2-enyl diphosphate + 2 reduced [2Fe-2S]-[ferredoxin] + 2 H(+). (2) dimethylallyl diphosphate + 2 oxidized [2Fe-2S]-[ferredoxin] + H2O = (2E)-4-hydroxy-3-methylbut-2-enyl diphosphate + 2 reduced [2Fe-2S]-[ferredoxin] + 2 H(+)
Not found in this genome: GldA (COG0371), PksG (COG3425), HMG1 (COG1257), ERG12 (COG1577), ERG8 (COG3890), MVD1 (COG3407)
